L-valine biosynthesis in Lineolata rhizophorae

Class: Amino-acid biosynthesis. Proteins placed by automatic annotation (unreviewed entries).

Sub-pathway: L-valine from pyruvate
Step 1 of 4: acetolactate synthase (EC 2.2.1.6). Genes: BDY21DRAFT_285210 (A0A6A6P1Y1)
  2 pyruvate + H(+) = (2S)-2-acetolactate + CO2 [RHEA:25249]
Step 2 of 4: ketol-acid reductoisomerase (NADP(+)) (EC 1.1.1.86); ketol-acid reductoisomerase [NAD(P)(+)] (EC 1.1.1.383). Genes: BDY21DRAFT_340428 (A0A6A6P411)
  (2R)-2,3-dihydroxy-3-methylbutanoate + NADP(+) = (2S)-2-acetolactate + NADPH + H(+) [RHEA:22068]
  (2R,3R)-2,3-dihydroxy-3-methylpentanoate + NADP(+) = (S)-2-ethyl-2-hydroxy-3-oxobutanoate + NADPH + H(+) [RHEA:13493]
Step 3 of 4: dihydroxy-acid dehydratase (EC 4.2.1.9). Genes: BDY21DRAFT_284337 (A0A6A6P3S3)
  (2R)-2,3-dihydroxy-3-methylbutanoate = 3-methyl-2-oxobutanoate + H2O [RHEA:24809]
  (2R,3R)-2,3-dihydroxy-3-methylpentanoate = (S)-3-methyl-2-oxopentanoate + H2O [RHEA:27694]
Step 3 of 4: dihydroxy-acid dehydratase (EC 4.2.1.9). Genes: BDY21DRAFT_287805 (A0A6A6NXI7)
  (2R,3R)-2,3-dihydroxy-3-methylpentanoate = (S)-3-methyl-2-oxopentanoate + H2O [RHEA:27694]
  (2R)-2,3-dihydroxy-3-methylbutanoate = 3-methyl-2-oxobutanoate + H2O [RHEA:24809]

Not placed at a step:
Other members. Genes: BDY21DRAFT_348892 (A0A6A6NWC0), BDY21DRAFT_332154 (A0A6A6PBV2)
